Bacterial chemotaxis - Nocardia iowensis
KEGG pathway nie02030
Organism: Nocardia iowensis (Prokaryotes > Bacteria > Actinomycetota > Nocardia)
Projected from a reference pathway through KEGG orthologs, so not all of it need apply to this organism.
Class: Cellular Processes > Cell motility

Chemotaxis is the process by which cells sense chemical gradients in their environment and then move towards more favorable conditions. In chemotaxis, events at the receptors control autophosphorylation of the CheA histidine kinase, and the phosphohistidine is the substrate for the response regulator CheY, which catalyzes the transfer of the phosphoryl group to a conserved aspartate. The resulting CheY-P can interact with the switch mechanism in the motor. This interaction causes a change in behavior, such as in direction or speed of rotation of flagella.

Interactions and regulation (reference wiring, genes placed by orthology)
- D-Ribose activates KV110_12960 [rbsB]/KV110_19520 [rbsB]/KV110_22600 [rbsB].

Genes
- KV110_12960: substrate-binding domain-containing protein [K10439]
- KV110_19520: sugar ABC transporter substrate-binding protein [K10439]
- KV110_22600: substrate-binding domain-containing protein [K10439]
- KV110_10745: chemotaxis protein CheB [K03412; EC 3.1.1.61, 3.5.1.44]
- KV110_10740: PAS domain-containing protein [K13924; EC 2.1.1.80, 3.1.1.61]
